Organism: Plasmodiophora brassicae. Proteins placed by automatic annotation (unreviewed entries).

Sub-pathway: thiamine diphosphate from thiamine
Step 1 of 1: thiamine diphosphokinase (EC 2.7.6.2). Genes: PBRA_000744 (A0A0G4IPW4)
  thiamine + ATP = thiamine diphosphate + AMP + H(+) [RHEA:11576]

Pathway: thiamine diphosphate biosynthesis (cofactor biosynthesis) in Plasmodiophora brassicae.
